Cellular respiration > oxidative phosphorylation > ATP synthase complex > assembly
Saccharum spontaneum, MapMan bin assignment (PLAZA 5.0)

Identifier: 2.4.6.3
Parent bin: Cellular respiration > oxidative phosphorylation > ATP synthase complex
Child terms with annotated genes: Cellular respiration > oxidative phosphorylation > ATP synthase complex > assembly > chaperone (ATP10) (2); Cellular respiration > oxidative phosphorylation > ATP synthase complex > assembly > chaperone (ATP11) (4); Cellular respiration > oxidative phosphorylation > ATP synthase complex > assembly > chaperone (ATP12) (5)

Cellular respiration > oxidative phosphorylation > ATP synthase complex > assembly > chaperone (ATP10) (2):
- Sspon.07G0025750-1B
- Sspon.07G0025750-2D

Cellular respiration > oxidative phosphorylation > ATP synthase complex > assembly > chaperone (ATP11) (4):
- Sspon.04G0012920-1A
- Sspon.04G0012920-2B
- Sspon.04G0026420-1B
- Sspon.04G0026420-2D

Cellular respiration > oxidative phosphorylation > ATP synthase complex > assembly > chaperone (ATP12) (5):
- Sspon.02G0002200-1A
- Sspon.02G0002200-2B
- Sspon.02G0002260-1A
- Sspon.02G0002260-1P
- Sspon.02G0002260-2C
